# Vascular smooth muscle contraction - Gavia stellata (red-throated loon)
KEGG pathway gste04270
Organism: Gavia stellata (red-throated loon) (Eukaryotes > Animals > Birds > other Neoaves)
The steps and any description are KEGG's general ones. This genome's genes are matched to them by orthology.
Only part of this genome's gene assignments is listed here.
Class: Organismal Systems > Circulatory system

The vascular smooth muscle cell (VSMC) is a highly specialized cell whose principal function is contraction. On contraction, VSMCs shorten, thereby decreasing the diameter of a blood vessel to regulate the blood flow and pressure. The principal mechanisms that regulate the contractile state of VSMCs are changes in cytosolic Ca2+ concentration ([Ca2+]c). In response to vasoconstrictor stimuli, Ca2+ is mobilized from intracellular stores and/or the extracellular space to increase [Ca2+]c in VSMCs. The increase in [Ca2+]c, in turn, activates the Ca2+-CaM-MLCK pathway and stimulates MLC20 phosphorylation, leading to myosin-actin interactions and, hence, the development of contractile force. The sensitivity of contractile myofilaments or MLC20 phosphorylation to Ca2+ can be secondarily modulated by other signaling pathways. During receptor stimulation, the contractile force is greatly enhanced by the inhibition of myosin phosphatase. Rho/Rho kinase, PKC, and arachidonic acid have been proposed to play a pivotal role in this enhancement. The signaling events that mediate relaxation include the removal of a contractile agonist (passive relaxation) and activation of cyclic nucleotide-dependent signaling pathways in the continued presence of a contractile agonist (active relaxation). Active relaxation occurs through the inhibition of both Ca2+ mobilization and myofilament Ca2+ sensitivity in VSMCs.

## Interactions and regulation (reference wiring, genes placed by orthology)
- Calcium cation activates CALML4/CALM2/CALM1.
- CALML4/CALM2/CALM1 activates MYLK3/MYLK/MYLK4.
- MYLK3/MYLK/MYLK4 activates MYL9 by phosphorylation.
- AGT activates AGTR1.
- AGTR1 activates GNA11/104259212 [GNAQ] and GNA12/GNA13.
- GNA11/104259212 [GNAQ] activates PLA2G12A group (PLA2G12A, PLA2G10, PLA2G1B, PLA2G2E, PLA2G12B, PLA2G4F, PLA2G6, 104257456 [PLA2G], 104257457 [PLA2G], 104259891 [PLA2G], 104253439 [PLA2G4], 104257326 [PLA2G4], 104257345 [PLA2G4], 104257355 [PLA2G4]) and PLCB4/PLCB1/PLCB2.
- PLA2G12A group activates Arachidonate.
- PLCB4/PLCB1/PLCB2 activates D-myo-Inositol 1,4,5-trisphosphate and Diacylglycerol.
- D-myo-Inositol 1,4,5-trisphosphate activates ITPR1/ITPR2/ITPR3.
- Diacylglycerol activates PRKCA group (PRKCA, PRKCD, PRKCH, PRKCQ).
- PRKCA group activates BRAF/RAF1.
- BRAF/RAF1 activates MAP2K1/MAP2K2 by phosphorylation.
- MAP2K1/MAP2K2 activates MAPK1 by phosphorylation.
- MAPK1 activates CALD1 by phosphorylation.
- GNA12/GNA13 activates AVPR1B and ARHGEF12.
- AVPR1B activates GNA11/104259212 [GNAQ].
- ARHGEF12 activates RHOA.
- RHOA activates 104260473 [ROCK1].
- 104260473 [ROCK1] inhibits PPP1CC group (PPP1CC, PPP1CB, PPP1R12A, PPP1R12B, 104258573 [PPP1R12B]).
- PPP1CC group inhibits MYL9 by dephosphorylation.
- L-Noradrenaline activates ADRA1A/ADRA1B/ADRA1D.
- ADRA1A/ADRA1B/ADRA1D activates GNA11/104259212 [GNAQ] and GNA12/GNA13.
- 20-HETE inhibits KCNMB1/KCNMB2.
- The complex of MYL9 + MYH10/MYH11/MYH9 binds ACTA2.
- EDN1/EDN2 activates EDNRA.
- EDNRA activates GNA11/104259212 [GNAQ] and GNA12/GNA13.
- Adenosine activates ADORA2A/ADORA2B.
- ADORA2A/ADORA2B activates GNAS.
- GNAS activates ADCY1 group (ADCY1, ADCY5, ADCY7, ADCY8, ADCY9).
- ADCY1 group activates 3',5'-Cyclic AMP.
- 3',5'-Cyclic AMP activates PRKACB.
- PRKACB activates KCNMB1/KCNMB2.
- PRKACB inhibits MYLK3/MYLK/MYLK4 and ITPR1/ITPR2/ITPR3.
- CALCA activates CALCRL/RAMP3.
- CALCRL/RAMP3 activates GNAS.
- 14,15-EET/11,12-EET/8,9-EET activates KCNMB1/KCNMB2.
- The complex of MYH10/MYH11/MYH9 + MYL9 dissociates from ACTA2.
- NPPC activates 104260289 [NPR2].
- Nitric oxide activates GUCY1A1 group (GUCY1A1, GUCY1A2, GUCY1B1, 104252872 [GUCY1B], 104260595 [GUCY1B]).
- GUCY1A1 group activates 3',5'-Cyclic GMP.
- IRAG1 inhibits ITPR1/ITPR2/ITPR3.

## Genes
- MYLK3 (104253127): myosin light chain kinase 3-like [K00907; EC 2.7.11.18]
- MYLK (104260501): myosin light chain kinase, smooth muscle [K00907; EC 2.7.11.18]
- MYLK4 (104261154): myosin light chain kinase 2, skeletal/cardiac muscle-like [K00907; EC 2.7.11.18]
- PLA2G12A (104250493): group XIIA secretory phospholipase A2 [K01047; EC 3.1.1.4]
- PLA2G10 (104252560): group 10 secretory phospholipase A2 [K01047; EC 3.1.1.4]
- PLA2G1B (104255641): phospholipase A2 [K01047; EC 3.1.1.4]
- 104257456: LOW QUALITY PROTEIN: phospholipase A2, membrane associated-like [K01047; EC 3.1.1.4]
- 104257457: acidic phospholipase A2 1-like [K01047; EC 3.1.1.4]
- 104259891: group 10 secretory phospholipase A2-like [K01047; EC 3.1.1.4]
- PLA2G2E (104260015): group IIE secretory phospholipase A2 [K01047; EC 3.1.1.4]
- PLA2G12B (104260467): group XIIB secretory phospholipase A2-like protein [K01047; EC 3.1.1.4]
- CALML4 (104250866): calmodulin-like protein 4 [K02183]
- CALM2 (104252770): calmodulin [K02183]
- CALM1 (104264423): LOW QUALITY PROTEIN: calmodulin-A-like [K02183]
- PRKCA (104258457): protein kinase C alpha type [K02677; EC 2.7.11.13]
- ADRA1A (104253572): alpha-1A adrenergic receptor [K04135]
- ADRA1B (104252589): LOW QUALITY PROTEIN: alpha-1B adrenergic receptor-like [K04136]
- ADRA1D (104255397): LOW QUALITY PROTEIN: alpha-1D adrenergic receptor-like [K04137]
- AGTR1 (104265087): type-1 angiotensin II receptor [K04166]
- EDNRA (104256710): endothelin-1 receptor isoform X1 [K04197]
- AVPR1B (104258011): vasopressin V1b receptor [K04227]
- ADORA2A (104264253): adenosine receptor A2a [K04266]
- ADORA2B (104262547): adenosine receptor A2b [K04267]
- PRKACB (104252377): cAMP-dependent protein kinase catalytic subunit beta isoform X1 [K04345; EC 2.7.11.11]
- GNA12 (104265046): LOW QUALITY PROTEIN: guanine nucleotide-binding protein subunit alpha-12 [K04346]
- BRAF (104254888): serine/threonine-protein kinase B-raf [K04365; EC 2.7.11.1]
- RAF1 (104251683): RAF proto-oncogene serine/threonine-protein kinase-like [K04366; EC 2.7.11.1]
- MAP2K1 (104257768): dual specificity mitogen-activated protein kinase kinase 1 [K04368; EC 2.7.12.2]
- MAP2K2 (104257187): dual specificity mitogen-activated protein kinase kinase 2 [K04369; EC 2.7.12.2]
- MAPK1 (104265038): mitogen-activated protein kinase 1 [K04371; EC 2.7.11.24]
- RHOA (104261228): transforming protein RhoA [K04513]
- 104260473: rho-associated protein kinase 1-like [K04514; EC 2.7.11.39]
- CALCRL (104258623): calcitonin gene-related peptide type 1 receptor [K04577]
- GNAS (104254837): guanine nucleotide-binding protein G(s) subunit alpha [K04632]
- 104259212: guanine nucleotide-binding protein G(q) subunit alpha [K04634]
- GNA11 (104258204): guanine nucleotide-binding protein subunit alpha-11 isoform X1 [K04635]
- GNA13 (104258907): guanine nucleotide-binding protein subunit alpha-13 [K04639]
- CACNA1D (104264662): voltage-dependent calcium channel L type alpha-1D [K04851]
- CACNA1S (104264447): voltage-dependent calcium channel L type alpha-1S [K04857]
- KCNMB1 (104258417): potassium large conductance calcium-activated channel subfamily M beta member 1 [K04937]
- KCNMB2 (104261692): potassium large conductance calcium-activated channel subfamily M beta member 2 [K04938]
- ITPR1 (104253546): inositol 1,4,5-trisphosphate receptor type 1 [K04958]
- ITPR2 (104257964): inositol 1,4,5-trisphosphate receptor type 2 [K04959]
- ITPR3 (104263844): inositol 1,4,5-trisphosphate receptor type 3 [K04960]
- PLCB4 (104255907): phosphatidylinositol phospholipase C, beta [K05858; EC 3.1.4.11]
- PLCB1 (104258535): phosphatidylinositol phospholipase C, beta [K05858; EC 3.1.4.11]
- PLCB2 (104260409): phosphatidylinositol phospholipase C, beta [K05858; EC 3.1.4.11]
- PRKCD (104261920): protein kinase C delta type isoform X1 [K06068; EC 2.7.11.13]
- PPP1CC (104255077): serine/threonine-protein phosphatase PP1 catalytic subunit [K06269; EC 3.1.3.16]
- PPP1CB (104263830): serine/threonine-protein phosphatase PP1 catalytic subunit [K06269; EC 3.1.3.16]
- PPP1R12A (104250675): protein phosphatase 1 regulatory subunit 12A [K06270]
- ARHGEF12 (104254954): rho guanine nucleotide exchange factor 12 [K07532]
- ADCY1 (104257710): adenylate cyclase 1 [K08041; EC 4.6.1.1]
- ADCY5 (104253444): adenylate cyclase 5 [K08045; EC 4.6.1.1]
- ADCY7 (104256338): adenylate cyclase 7 [K08047; EC 4.6.1.1]
- ADCY8 (104259822): adenylate cyclase 8 [K08048; EC 4.6.1.1]
- ADCY9 (104254777): adenylate cyclase 9 [K08049; EC 4.6.1.1]
- RAMP3 (104252170): receptor activity modifying protein 3 [K08449]
- AGT (104251653): angiotensinogen [K09821]
- MYH10 (104250786): myosin-10 [K10352]
- MYH11 (104261916): LOW QUALITY PROTEIN: myosin-11-like [K10352]
- MYH9 (104263238): myosin-9 [K10352]
- ACTA2 (104256877): actin, aortic smooth muscle isoform X1 [K12313]
- GUCY1A1 (104252138): guanylate cyclase soluble subunit alpha [K12318; EC 4.6.1.2]
- GUCY1A2 (104255257): guanylate cyclase soluble subunit alpha [K12318; EC 4.6.1.2]
- 104252872: guanylate cyclase soluble subunit beta [K12319; EC 4.6.1.2]
- GUCY1B1 (104255344): guanylate cyclase soluble subunit beta [K12319; EC 4.6.1.2]
- 104260595: guanylate cyclase soluble subunit beta [K12319; EC 4.6.1.2]
- 104260289: atrial natriuretic peptide receptor 1-like [K12324; EC 4.6.1.2]
- CALD1 (104261791): LOW QUALITY PROTEIN: caldesmon-like [K12327]
- PPP1R12B (104251544): protein phosphatase 1 regulatory subunit 12B-like [K12329]
- 104258573: protein phosphatase 1 regulatory subunit 12B-like [K12329]
- CALCA (104254328): calcitonin isoform X1 [K12332]
- 104252905: natriuretic peptide A [K12334]
- NPPC (104263115): natriuretic peptide C [K12336]
- IRAG1 (104254494): inositol 1,4,5-triphosphate receptor-associated 1 [K12337]
- MYL9 (104257431): myosin regulatory light polypeptide 9 isoform X1 [K12755]
- 104253439: cytosolic phospholipase A2 epsilon-like [K16342; EC 3.1.1.4]
- 104257326: cytosolic phospholipase A2 epsilon-like [K16342; EC 3.1.1.4]
- PLA2G4F (104257334): cytosolic phospholipase A2 zeta [K16342; EC 3.1.1.4]
- 104257345: cytosolic phospholipase A2 epsilon-like [K16342; EC 3.1.1.4]
- 104257355: cytosolic phospholipase A2 epsilon-like [K16342; EC 3.1.1.4]
- PLA2G6 (104256431): calcium-independent phospholipase A2 [K16343; EC 3.1.1.4]
- EDN1 (104264915): endothelin-1 [K16366]
- EDN2 (104264923): LOW QUALITY PROTEIN: endothelin-2-like [K16367]
- PRKCH (104263889): protein kinase C eta type [K18051; EC 2.7.11.13]
- PRKCQ (104260420): protein kinase C theta type [K18052; EC 2.7.11.13]
